L-glutamate degradation IV

Organism: Micromonas pusilla CCMP1545
Source: MpusillaCyc enzyme list, placed on PMN pathways by enzyme name (computationally predicted pathway/genome database)

Steps:
1. L-glutamate + H+ => 4-aminobutanoate + CO2 (EC 4.1.1.15; GLUTDECARBOX-RXN)
   enzyme: glutamate decarboxylase A, encoded by MICPUC2.GENEWISE1.C_30884
2. 4-aminobutanoate + 2-oxoglutarate => succinate semialdehyde + L-glutamate (EC 2.6.1.19; GABATRANSAM-RXN)
   enzyme: 4-aminobutyrate aminotransferase, encoded by MICPUC2.PM.C_SCAFFOLD_1000068
3. H+ + NADPH + succinate semialdehyde => NADP+ + 4-hydroxybutanoate (EC 1.1.1; RXN-11002)
   enzyme: succinate semialdehyde reductase (NADPH), encoded by GENEMARK1.C_3_T20309, GENEWISE1PLUS.C_4_T30218
4. 4-aminobutanoate + pyruvate => succinate semialdehyde + L-alanine (EC 2.6.1.96; RXN-6902)
   no enzyme is linked to this step in the database
   follows step 1
5. succinate semialdehyde + H2O + NAD+ => succinate + NADH + 2 H+ (EC 1.2.1.24; SUCCINATE-SEMIALDEHYDE-DEHYDROGENASE-RXN)
   enzyme: succinate semialdehyde dehydrogenase (NAD+), encoded by E_GW1.6.398.1, MICPUC2.GENEWISE1PLUS.C_80003, MICPUC2.GW1.6.343.1, MICPUC2.GW1.11.108.1, GENEWISE1.C_4_T20263, E_GW1.3.607.1
   enzyme: succinate-semialdehyde dehydrogenase, encoded by GENEWISE1PLUS.C_5_T10310
   follows step 2

Genes (11): MICPUC2.GENEWISE1.C_30884, MICPUC2.PM.C_SCAFFOLD_1000068, GENEMARK1.C_3_T20309, GENEWISE1PLUS.C_4_T30218, E_GW1.6.398.1, GENEWISE1PLUS.C_5_T10310, MICPUC2.GENEWISE1PLUS.C_80003, MICPUC2.GW1.6.343.1, MICPUC2.GW1.11.108.1, GENEWISE1.C_4_T20263, E_GW1.3.607.1

Identifier: PWY-4321
Synonyms: GABA shunt; 4-aminobutyrate shunt; γ-aminobutyrate shunt
Pathway class: L-glutamate Degradation
Evidence in the reference record: computational

Summary (from the reference record of this pathway):
4-aminobutanoate (GABA) is the major inhibitory neurotransmitter in the mammalian brain. Recent findings suggest that GABA has a role as a signal molecule in plants as well [PMID 15003233]. In both animals and plants GABA is produced by the cytosolic enzyme glutamate decarboxylase. GABA is degraded to succinate by the enzymes γ-aminobutyrate transaminase and NAD-dependent succinate semialdehyde dehydrogenase. The transamination of (GABA) with 2-oxoglutarate to form succinate semialdehyde was first discovered in mammalian brain [PMID 13044808]. The action of these three enzymes combined defines a short pathway known as the GABA shunt, since it channels glutamate into the the TCA cycle I (prokaryotic) bypassing two steps of that cycle. This eukaryotic pathway starts at the cytosol, where GABA is formed from glutamate. GABA then enters the mytochondrion, where the other two enzymes operate [PMID 15003233]. An alternative route of converting succinic semialdehyde is via the cytosolic enzyme γ-hydroxybutyrate dehydrogenase. The role of the alternative product 4-hydroxybutyrate in plants is unclear. While mammals only have 2-oxoglutarate-dependent GABA-transaminase (see GABA shunt), both 2-oxoglutarate-dependent and pyruvate-dependent GABA-transaminase activities have been detected in crude plant extracts. The physiological roles and significance of this pathway include: 1) Assimilates carbons from glutamate to succinate which then enters the TCA cycle and thus functions as part of the mechanism plants use to maintain the carbon-nitrogen balance; 2) Protects plants from oxidative stress by providing the mitochondrial respiratory chain with NADH and succinate, generated in the succinic semialdehyde dehydrogenase reaction; 3) Glutamate decarboxylase (GAD) is activated by acidic pH, and that the reaction catalyzed by GAD removes protons suggesting the pathway may also regulate the cytosolic pH balance; 4) The intermediate metabolite γ-aminobutyrate (GABA) is speculated to function as a nitrogen storage form, a deterrent of plant pathogen, an osmo-regulator, and a plant signal molecule involved in pollen tube growth. For a comprehensive review see [PMID 15003233].
